Guanine degradation in Planktothrix rubescens CCAP 1459/22

Class: Purine metabolism. Proteins placed by automatic annotation (unreviewed entries).

Sub-pathway: xanthine from guanine
Step 1 of 1: guanine deaminase (EC 3.5.4.3). Genes: guaD (PLAN_100095, A0A6J7ZF21)
  guanine + H2O + H(+) = xanthine + NH4(+) [RHEA:14665]
